L-proline biosynthesis in Cercocebus atys

Class: Amino-acid biosynthesis. Proteins placed by automatic annotation (unreviewed entries).

Sub-pathway: L-glutamate 5-semialdehyde from L-glutamate
Step 2 of 2: glutamate-5-semialdehyde dehydrogenase (EC 1.2.1.41); glutamate 5-kinase (EC 2.7.2.11). Genes: ENSCATG00000044933.1 (A0A2K5P5P9)
  L-glutamate 5-semialdehyde + phosphate + NADP(+) = L-glutamyl 5-phosphate + NADPH + H(+) [RHEA:19541]
  L-glutamate + ATP = L-glutamyl 5-phosphate + ADP [RHEA:14877]

Sub-pathway: L-glutamate 5-semialdehyde from L-ornithine
Step 1 of 1: ornithine aminotransferase (EC 2.6.1.13). Genes: ENSCATG00000044088.1 (A0A2K5NZR8)
  a 2-oxocarboxylate + L-ornithine = L-glutamate 5-semialdehyde + an L-alpha-amino acid [RHEA:13877]
  L-ornithine + 2-oxoglutarate = L-glutamate 5-semialdehyde + L-glutamate [RHEA:25160]

Sub-pathway: L-proline from L-glutamate 5-semialdehyde
Step 1 of 1: pyrroline-5-carboxylate reductase (EC 1.5.1.2). Genes: ENSCATG00000026320.1 (A0A2K5L766), ENSCATG00000045074.1 (A0A2K5P6G6)
  L-proline + NAD(+) = (S)-1-pyrroline-5-carboxylate + NADH + 2 H(+) [RHEA:14105]
  L-proline + NADP(+) = (S)-1-pyrroline-5-carboxylate + NADPH + 2 H(+) [RHEA:14109]
Step 1 of 1: pyrroline-5-carboxylate reductase (EC 1.5.1.2). Genes: ENSCATG00000026320.1 (A0A2K5L7C0), ENSCATG00000031176.1 (A0A2K5LMV8), ENSCATG00000045074.1 (A0A2K5P6J1)
  L-proline + NADP(+) = (S)-1-pyrroline-5-carboxylate + NADPH + 2 H(+) [RHEA:14109]
  L-proline + NAD(+) = (S)-1-pyrroline-5-carboxylate + NADH + 2 H(+) [RHEA:14105]

Not placed at a step:
Other members. Genes: ENSCATG00000026320.1 (A0A2K5L7E4)
